Alternate Carbon Metabolism in Corynebacterium pseudotuberculosis C231
Subsystem of EMBL GEMs Corynebacterium pseudotuberculosis C231, a genome-scale metabolic model of Corynebacterium pseudotuberculosis C231. It holds 50 reactions and 37 genes.
The model file names no subsystems; reactions are grouped by the subsystem or pathway that their identifiers have in BiGG, VMH, KEGG or MetaCyc, so a group may be only a fragment of its pathway.

1. 5-dehydro-D-gluconate reductase (5DGLCNR), EC 1.1.1.69
   5-Dehydro-D-gluconate + H+ + NADPH <-> D-Gluconate + NADP+  (cytosol)
   Genes: CpATCC19410_RS00740 [WP_013241002_1]

2. Gluconokinase (GNK), EC 2.7.1.12
   ATP + D-Gluconate -> 6-Phospho-D-gluconate + ADP + H+  (cytosol)
   Genes: CpATCC19410_RS00730 [WP_013241000_1]

3. N-acetylglucosamine-6-phosphate deacetylase (AGDC), EC 3.5.1.25
   N-Acetyl-D-glucosamine 6-phosphate + H2O -> Acetate + D-Glucosamine 6-phosphate  (cytosol)
   Genes: CpATCC19410_RS10485 [WP_013242915_1]

4. Glucosamine-6-phosphate deaminase (G6PDA), EC 3.5.99.6
   D-Glucosamine 6-phosphate + H2O -> D-Fructose 6-phosphate + Ammonium  (cytosol)
   Genes: nagB [WP_013242914_1]

5. Mannose-6-phosphate isomerase (MAN6PI), EC 5.3.1.8
   D-Mannose 6-phosphate <-> D-Fructose 6-phosphate  (cytosol)
   Genes: manA [WP_013241368_1]

6. Cytidine hydrolase (CYTDH), EC 3.2.2.8
   Cytidine + H2O -> Cytosine + D-Ribose  (cytosol)
   Genes: CpATCC19410_RS04225 [WP_013242628_1]

7. Ribokinase (RBK), EC 2.7.1.15
   ATP + D-Ribose -> ADP + H+ + Alpha-D-Ribose 5-phosphate  (cytosol)
   Genes: CpATCC19410_RS02480 [WP_013241344_1]

8. Beta-fructofuranosidase (FFSD), EC 3.2.1.26
   H2O + Sucrose 6-phosphate -> D-Fructose + D-Glucose 6-phosphate  (cytosol)
   Genes: WP_013241642.1

9. Hexokinase (D-fructose:ATP) (HEX7), EC 2.7.1.4
   ATP + D-Fructose -> ADP + D-Fructose 6-phosphate + H+  (cytosol)
   Genes: CpATCC19410_RS10495 [WP_014401477_1]

10. Alpha,alpha-trehalose-phosphate synthase (UDP-forming) (TRE6PS), EC 2.4.1.15
   D-Glucose 6-phosphate + UDPglucose -> H+ + Alpha,alpha'-Trehalose 6-phosphate + UDP  (cytosol)
   Genes: CpATCC19410_RS04335 [WP_014300941_1]

11. Trehalose-phosphatase (TRE6PP), EC 3.1.3.12
   H2O + Alpha,alpha'-Trehalose 6-phosphate -> Phosphate + Trehalose  (cytosol)
   Genes: otsB [WP_013242608_1]

12. Maltose trehalose isomerase (MTI), EC 5.4.99.16
   Trehalose <-> Maltose  (cytosol)

13. Amylomaltase (maltotriose) (AMALT1), EC 2.4.1.25
   Maltose + Maltotriose -> D-Glucose + Maltotetraose  (cytosol)
   Genes: malQ [WP_014401309_1]

14. Amylomaltase (maltotetraose) (AMALT2), EC 2.4.1.25
   Maltose + Maltotetraose -> D-Glucose + Maltopentaose  (cytosol)
   Genes: malQ [WP_014401309_1]

15. Amylomaltase (maltopentaose) (AMALT3), EC 2.4.1.25
   Maltose + Maltopentaose -> D-Glucose + Maltohexaose  (cytosol)
   Genes: malQ [WP_014401309_1]

16. Amylomaltase (maltohexaose) (AMALT4), EC 2.4.1.25
   Maltose + Maltohexaose -> D-Glucose + Maltoheptaose  (cytosol)
   Genes: malQ [WP_014401309_1]

17. Maltodextrin glucosidase (maltoheptaose) (MLTG5), EC 3.2.1.20
   H2O + Maltoheptaose -> D-Glucose + Maltohexaose  (cytosol)
   Genes: CpATCC19410_RS00240 [WP_014400890_1]

18. Maltodextrin glucosidase (maltohexaose) (MLTG4), EC 3.2.1.20
   H2O + Maltohexaose -> D-Glucose + Maltopentaose  (cytosol)
   Genes: CpATCC19410_RS00240 [WP_014400890_1]

19. Maltodextrin glucosidase (maltopentaose) (MLTG3), EC 3.2.1.74
   H2O + Maltopentaose -> D-Glucose + Maltotetraose  (cytosol)
   Genes: CpATCC19410_RS00240 [WP_014400890_1]

20. Maltodextrin glucosidase (maltotetraose) (MLTG2)
   H2O + Maltotetraose -> D-Glucose + Maltotriose  (cytosol)
   Genes: CpATCC19410_RS00240 [WP_014400890_1]

21. Maltodextrin glucosidase (maltotriose) (MLTG1), EC 3.2.1.20
   H2O + Maltotriose -> D-Glucose + Maltose  (cytosol)
   Genes: CpATCC19410_RS00240 [WP_014400890_1]

22. Maltodextrin phosphorylase (maltopentaose) (MLTP1), EC 2.4.1.1
   Maltopentaose + Phosphate <-> D-Glucose 1-phosphate + Maltotetraose  (cytosol)
   Genes: CpATCC19410_RS06430 [WP_014522432_1]

23. Maltodextrin phosphorylase (maltohexaose) (MLTP2), EC 2.4.1.1
   Maltohexaose + Phosphate <-> D-Glucose 1-phosphate + Maltopentaose  (cytosol)
   Genes: CpATCC19410_RS06430 [WP_014522432_1]

24. Maltodextrin phosphorylase (maltoheptaose) (MLTP3), EC 2.4.1.1
   Maltoheptaose + Phosphate <-> D-Glucose 1-phosphate + Maltohexaose  (cytosol)
   Genes: CpATCC19410_RS06430 [WP_014522432_1]

25. Formyl-CoA Transferase (FORCT), EC 2.8.3.16
   Formyl-CoA + Oxalate <-> Formate + Oxalyl-CoA  (cytosol)
   Genes: CpATCC19410_RS07370 [WP_013242019_1]

26. Fructose-1-phosphate kinase (FRUK), EC 2.7.1.56
   ATP + D-Fructose 1-phosphate -> ADP + D-Fructose 1,6-bisphosphate + H+  (cytosol)
   Genes: CpATCC19410_RS07000 [WP_013242092_1]

27. Galactokinase (GALKr), EC 2.7.1.6
   ATP + D-Galactose <-> ADP + Alpha-D-Galactose 1-phosphate + H+  (cytosol)
   Genes: WP_014522385.1

28. Glycerol dehydrogenase (GLYCDx), EC 1.1.1.6
   Glycerol + NAD+ -> Dihydroxyacetone + H+ + NADH  (cytosol)
   Genes: CpATCC19410_RS04615 [WP_013242555_1]

29. Glycerol kinase (GLYK), EC 2.7.1.30
   ATP + Glycerol -> ADP + Glycerol 3-phosphate + H+  (cytosol)
   Genes: glpK [WP_014400907_1]

30. L-idonate 5-dehydrogenase (IDOND), EC 1.1.1.366
   5-Dehydro-D-gluconate + H+ + NADH <-> L-Idonate + NAD+  (cytosol)
   Genes: WP_013241001.1

31. L-indonate 5-dehydrogenase (NADP) (IDOND2), EC 1.1.1.264
   5-Dehydro-D-gluconate + H+ + NADPH -> L-Idonate + NADP+  (cytosol)
   Genes: WP_013241001.1

32. 2-Oxobutanoate formate lyase (OBTFL), EC 2.3.1.54
   2-Oxobutanoate + CoA -> Formate + Propanoyl-CoA  (cytosol)
   Genes: WP_014400953.1 or (pflA [WP_013241109_1] and WP_014400953.1)

33. Pyruvate synthase (POR3b)
   2-Oxobutanoate + CoA + Ferredoxin (oxidized form 4:2) <-> CO2 + H+ + Propanoyl-CoA + Ferredoxin (reduced form 4:2)  (cytosol)

34. Propanoyl-CoA: succinate CoA-transferase (PPCSCT), EC 2.8.3.1
   Propanoyl-CoA + Succinate -> Propionate (n-C3:0) + Succinyl-CoA  (cytosol)
   Genes: scpC [WP_013242560_1]

35. Propionate kinase (PPAKr), EC 2.7.2.15
   ADP + Propanoyl phosphate <-> ATP + Propionate (n-C3:0)  (cytosol)
   Genes: CpATCC19410_RS03935 [WP_013242684_1]

36. Methylmalonyl-CoA mutase (MMM2), EC 5.4.99.2
   Succinyl-CoA -> (R)-Methylmalonyl-CoA  (cytosol)
   Genes: CpATCC19410_RS07835 [WP_013241926_1] and scpA [WP_014522207_1]

37. Methylmalonyl-CoA epimerase (MME), EC 5.1.99.1
   (R)-Methylmalonyl-CoA <-> (S)-Methylmalonyl-CoA  (cytosol)
   Genes: mce [WP_013241710_1]

38. Methylmalonyl-CoA decarboxylase (MMCD), EC 4.1.1.9
   H+ + (S)-Methylmalonyl-CoA -> CO2 + Propanoyl-CoA  (cytosol)

39. Phosphate acetyltransferase (PTA2), EC 2.3.1.8
   Phosphate + Propanoyl-CoA -> CoA + Propanoyl phosphate  (cytosol)
   Genes: pta [WP_013242685_1]

40. Phosphoglycolate phosphatase (PGLYCP), EC 3.1.3.18
   2-Phosphoglycolate + H2O -> Glycolate + Phosphate  (cytosol)
   Genes: CpATCC19410_RS07940 [WP_013241906_1] or CpATCC19410_RS05705 [WP_013242355_1]

41. Phosphomannomutase (PMANM), EC 5.4.2.8
   D-Mannose 1-phosphate <-> D-Mannose 6-phosphate  (cytosol)
   Genes: glmM [WP_013241262_1] or CpATCC19410_RS02590 [WP_013241366_1] or CpATCC19410_RS00855 [WP_014400924_1]

42. Mannose 6-phosphate phosphatase (MN6PP)
   H2O + D-Mannose 6-phosphate -> D-Mannose + Phosphate  (cytosol)
   Genes: CpATCC19410_RS08375 [WP_013241820_1]

43. Hexokinase (D-mannose:ATP) (HEX4), EC 2.7.1.7
   ATP + D-Mannose -> ADP + H+ + D-Mannose 6-phosphate  (cytosol)
   Genes: CpATCC19410_RS10495 [WP_014401477_1]

44. Propanal:ferredoxin oxidoreductase (PPAAFDOR)
   H2O + Propanal + Ferredoxin (oxidized form 4:2) -> 3 H+ + Propionate (n-C3:0) + Ferredoxin (reduced form 4:2)  (cytosol)

45. Phosphopentomutase 2 (deoxyribose) (PPM2), EC 5.4.2.7
   2-Deoxy-D-ribose 1-phosphate <-> 2-Deoxy-D-ribose 5-phosphate  (cytosol)

46. Deoxyribose-phosphate aldolase (DRPA), EC 4.1.2.4
   2-Deoxy-D-ribose 5-phosphate -> Acetaldehyde + Glyceraldehyde 3-phosphate  (cytosol)
   Genes: deoC [WP_013241024_1]

47. Sucrose hydrolyzing enzyme (SUCR), EC 3.2.1.48
   H2O + Sucrose -> D-Fructose + D-Glucose  (cytosol)
   Genes: WP_013241642.1 or CpATCC19410_RS00240 [WP_014400890_1]

48. Tartronate semialdehyde reductase (TRSARr), EC 1.1.1.60
   2-Hydroxy-3-oxopropanoate + H+ + NADH <-> (R)-Glycerate + NAD+  (cytosol)
   Genes: CpATCC19410_RS00785 [WP_013241009_1]

49. UDPglucose 4-epimerase (UDPG4E), EC 5.1.3.2
   UDPglucose <-> UDPgalactose  (cytosol)
   Genes: galE [WP_013242075_1]

50. Uridine hydrolase (URIH), EC 3.2.2.3
   H2O + Uridine -> D-Ribose + Uracil  (cytosol)
   Genes: CpATCC19410_RS04225 [WP_013242628_1]